L-cysteine biosynthesis in Chitinophaga terrae (ex Kim and Jung 2007)

Class: Amino-acid biosynthesis. Proteins placed by automatic annotation (unreviewed entries).

Sub-pathway: L-cysteine from L-serine
Step 2 of 2: cysteine synthase (EC 2.5.1.47). Genes: SAMN05660909_05321 (A0A1H4GGI3)
  O-acetyl-L-serine + hydrogen sulfide = L-cysteine + acetate [RHEA:14829]
